Lipoprotein biosynthesis (diacylglyceryl transfer) in Mycobacterium lepromatosis

Class: Protein modification. Proteins placed by automatic annotation (unreviewed entries).

Member: phosphatidylglycerol--prolipoprotein diacylglyceryl transferase (EC 2.5.1.145). Genes: lgt (MLPM_1274, A0A0F4EUB3)
  L-cysteinyl-[prolipoprotein] + a 1,2-diacyl-sn-glycero-3-phospho-(1'-sn-glycerol) = an S-1,2-diacyl-sn-glyceryl-L-cysteinyl-[prolipoprotein] + sn-glycerol 1-phosphate + H(+) [RHEA:56712]
